Organism: Phytoactinopolyspora mesophila. Proteins placed by automatic annotation (unreviewed entries).

Sub-pathway: 1-deoxy-D-xylulose 5-phosphate from D-glyceraldehyde 3-phosphate and pyruvate
Step 1 of 1: 1-deoxy-D-xylulose-5-phosphate synthase (EC 2.2.1.7). Genes: dxs (F7O44_02655, A0A7K3LY77)
  D-glyceraldehyde 3-phosphate + pyruvate + H(+) = 1-deoxy-D-xylulose 5-phosphate + CO2 [RHEA:12605]

Pathway: 1-deoxy-D-xylulose 5-phosphate biosynthesis (metabolic intermediate biosynthesis) in Phytoactinopolyspora mesophila.
